MapMan bin: Vesicle trafficking > post-Golgi trafficking > vesicle tethering > Golgin-mediated tethering
Species: Oryza sativa ssp. japonica
Database: MapMan bin assignment (PLAZA 5.0)
Identifier: 22.3.4.10
Parent bin: Vesicle trafficking > post-Golgi trafficking > vesicle tethering
Child terms with annotated genes: Vesicle trafficking > post-Golgi trafficking > vesicle tethering > Golgin-mediated tethering > golgin (GRIP) (1); Vesicle trafficking > post-Golgi trafficking > vesicle tethering > Golgin-mediated tethering > golgin (CASP) (1); Vesicle trafficking > post-Golgi trafficking > vesicle tethering > Golgin-mediated tethering > golgin (GC1) (1); Vesicle trafficking > post-Golgi trafficking > vesicle tethering > Golgin-mediated tethering > golgin (GC2) (1); Vesicle trafficking > post-Golgi trafficking > vesicle tethering > Golgin-mediated tethering > golgin (GC3/GC4) (1); Vesicle trafficking > post-Golgi trafficking > vesicle tethering > Golgin-mediated tethering > golgin (GC5/TMF) (1); Vesicle trafficking > post-Golgi trafficking > vesicle tethering > Golgin-mediated tethering > golgin (GC6) (1)

Vesicle trafficking > post-Golgi trafficking > vesicle tethering > Golgin-mediated tethering > golgin (GRIP) (1):
LOC4343206

Vesicle trafficking > post-Golgi trafficking > vesicle tethering > Golgin-mediated tethering > golgin (CASP) (1):
LOC4333881

Vesicle trafficking > post-Golgi trafficking > vesicle tethering > Golgin-mediated tethering > golgin (GC1) (1):
LOC4326171

Vesicle trafficking > post-Golgi trafficking > vesicle tethering > Golgin-mediated tethering > golgin (GC2) (1):
LOC4337236

Vesicle trafficking > post-Golgi trafficking > vesicle tethering > Golgin-mediated tethering > golgin (GC3/GC4) (1):
- LOC4345460 (golgin candidate 4)

Vesicle trafficking > post-Golgi trafficking > vesicle tethering > Golgin-mediated tethering > golgin (GC5/TMF) (1):
LOC4339592

Vesicle trafficking > post-Golgi trafficking > vesicle tethering > Golgin-mediated tethering > golgin (GC6) (1):
LOC4352428
